Riboflavin biosynthesis in Nocardioides luteus

Class: Cofactor biosynthesis. Proteins placed by automatic annotation (unreviewed entries).

Sub-pathway: 2-hydroxy-3-oxobutyl phosphate from D-ribulose 5-phosphate
Step 1 of 1: 3,4-dihydroxy-2-butanone-4-phosphate synthase (EC 4.1.99.12); GTP cyclohydrolase II (EC 3.5.4.25). Genes: ribBA (UG56_008695, A0A1J4N6J7)
  D-ribulose 5-phosphate = (2S)-2-hydroxy-3-oxobutyl phosphate + formate + H(+) [RHEA:18457]
  GTP + 4 H2O = 2,5-diamino-6-hydroxy-4-(5-phosphoribosylamino)-pyrimidine + formate + 2 phosphate + 3 H(+) [RHEA:23704]

Sub-pathway: 5-amino-6-(D-ribitylamino)uracil from GTP
Step 2 of 4: diaminohydroxyphosphoribosylaminopyrimidine deaminase (EC 3.5.4.26); 5-amino-6-(5-phosphoribosylamino)uracil reductase (EC 1.1.1.193). Genes: UG56_008685 (A0A1J4N6I8)
  2,5-diamino-6-hydroxy-4-(5-phosphoribosylamino)-pyrimidine + H2O + H(+) = 5-amino-6-(5-phospho-D-ribosylamino)uracil + NH4(+) [RHEA:21868]
  5-amino-6-(5-phospho-D-ribitylamino)uracil + NADP(+) = 5-amino-6-(5-phospho-D-ribosylamino)uracil + NADPH + H(+) [RHEA:17845]

Sub-pathway: riboflavin from 2-hydroxy-3-oxobutyl phosphate and 5-amino-6-(D-ribitylamino)uracil
Step 1 of 2: 6,7-dimethyl-8-ribityllumazine synthase (EC 2.5.1.78). Genes: ribH (UG56_008700, A0A1J4N6M0)
  (2S)-2-hydroxy-3-oxobutyl phosphate + 5-amino-6-(D-ribitylamino)uracil = 6,7-dimethyl-8-(1-D-ribityl)lumazine + phosphate + 2 H2O + H(+) [RHEA:26152]
